2172545.9 (emmamglass/ProbioticsAndWomensHealth): Chlorocyclohexane and chlorobenzene degradation
Organism: Streptococcus halitosis
6 reactions and 3 genes.
The model file names no subsystems; reactions are grouped by the subsystem or pathway that their identifiers have in BiGG, VMH, KEGG or MetaCyc, so a group may be only a fragment of its pathway.
The model names genes by KEGG entries, such as bcir:C2I06_20200. These are probably homologs, not this organism's own genes.

reaction | equation | compartment | EC | gene rule | PMID
Chloroacetic acid halidohydrolase | Chloroacetic acid + H2O ⇌ Cl- + H+ + Glycolate | cytosol | 3.8.1.2, 3.8.1.3 | bcir:C2I06_20200 | -
LINB2-RXN | 2,4,5-Trichloro-2,5-cyclohexadiene-1-ol + H2O ⇌ 2,5-Dichloro-2,5-cyclohexadiene-1,4-diol + H+ + Cl- | cytosol | 3.8.1.5 | dia:Dtpsy_1592 | -
1,3,4,6-Tetrachloro-1,4-cyclohexadiene chlorohydrolase | 1,3,4,6-Tetrachloro-1,4-cyclohexadiene + H2O ⇌ H+ + Cl- + 2,4,5-Trichloro-2,5-cyclohexadiene-1-ol | cytosol | 3.8.1.5 | dia:Dtpsy_1592 | -
beta-hexachlorocyclohexane halidohydrolase | beta-BHC + H2O ⇌ beta-2,3,4,5,6-Pentachlorocyclohexanol + H+ + Cl- | cytosol | 3.8.1.5 | dia:Dtpsy_1592 | -
beta-2,3,4,5,6-Pentachlorocyclohexanol halidohydrolase | H2O + beta-2,3,4,5,6-Pentachlorocyclohexanol ⇌ beta-2,3,5,6-Tetrachloro-1,4-cyclohexanediol + H+ + Cl- | cytosol | 3.8.1.5 | dia:Dtpsy_1592 | -
rxn03706 | 4-Chlorocatechol + O2 → 5-Chloro-2-hydroxymuconic semialdehyde + H+ | cytosol | 1.13.11.2 | stv:V470_00345 | -